Archaeal ribosomal proteins in Petrotoga mobilis SJ95

Genome GCF_000018605.1 (Thermotogota); 1 of 33 orthologous groups present.

- Rpl7Ae, Ribosomal protein L7Ae (RNA K-turn-binding protein) (COG1358): PMOB_RS01315 (WP_012208107.1, 108 aa)
Not found in this genome: RPP1A (COG2058), RPL13 (COG4352), RPL14A (COG2163), RPL15A (COG1632), RPL18A (COG1727), RPL19A (COG2147), RPL20A (COG2157), RPL21A (COG2139), RPL24A (COG2075), RPL30E (COG1911), RPL31A (COG2097), Rpl32e (COG1717), RPL34A (COG2174), Rpl35A (COG2451), RPL43A (COG1997), RPL37A (COG2126), RPL39 (COG2167), RPL40A (COG1552), RPL42A (COG1631), RPS3A (COG1890), RPS4A (COG1471), RPS6A (COG2125), RPS8A (COG2007), RPS17A (COG1383), RPS19A (COG2238), RPS24A (COG2004), RPS25 (COG4901), RPS26B (COG4830), RPS27ae (COG1998), RPS27A (COG2051), RPS28A (COG2053), RPS30 (COG4919)
